Alpha-ribazole biosynthesis in Microvirga flocculans

Class: Nucleoside biosynthesis. Proteins placed by automatic annotation (unreviewed entries).

Sub-pathway: alpha-ribazole from 5,6-dimethylbenzimidazole
Step 1 of 2: nicotinate-nucleotide--dimethylbenzimidazole phosphoribosyltransferase (EC 2.4.2.21). Genes: cobT (GGR34_001010, A0A7W6ID94)
  5,6-dimethylbenzimidazole + nicotinate beta-D-ribonucleotide = alpha-ribazole 5'-phosphate + nicotinate + H(+) [RHEA:11196]
